One subsystem of EMBL GEMs Sphaerobacter thermophilus DSM 20745, a genome-scale metabolic model of Sphaerobacter thermophilus DSM 20745: 7 reactions and 12 genes.
The model file names no subsystems; reactions are grouped by the subsystem or pathway that their identifiers have in BiGG, VMH, KEGG or MetaCyc, so a group may be only a fragment of its pathway.

1. Alanine racemase, EC 5.1.1.1
   L-Alanine ⇌ D-Alanine  (cytosol)
   Genes: WP_012872276.1 or WP_012873522.1

2. D-Amino acid dehydrogenase, EC 1.4.99.1
   D-Alanine + FAD + H2O → FADH2 + Ammonium + Pyruvate  (cytosol)
   Genes: WP_012870676.1

3. L-alanine transaminase, EC 2.6.1.2
   2-Oxoglutarate + L-Alanine ⇌ L-Glutamate + Pyruvate  (cytosol)
   Genes: WP_012873057.1

4. Aspartate transaminase, EC 2.6.1.1
   2-Oxoglutarate + L-Aspartate ⇌ L-Glutamate + Oxaloacetate  (cytosol)
   Genes: WP_012872603.1 or WP_012872692.1 or WP_012873057.1 or WP_012873506.1 or WP_012873721.1

5. Aspartate semialdehyde dehydrogenase  irreversible, EC 1.2.1.11
   4-Phospho-L-aspartate + H+ + NADPH → L-Aspartate 4-semialdehyde + NADP+ + Phosphate  (cytosol)
   Genes: WP_012872031.1

6. L-asparaginase, EC 3.5.1.38
   L-Asparagine + H2O → L-Aspartate + Ammonium  (cytosol)
   Genes: WP_012873428.1 or WP_052295422.1

7. L-aspartate oxidase, EC 1.4.3.2
   L-Aspartate + H2O + O2 → Hydrogen peroxide + Ammonium + Oxaloacetate  (cytosol)
   Genes: WP_012871934.1

Genes: WP_012872276.1, WP_012873522.1, WP_012873057.1, WP_012872031.1, WP_012873428.1, WP_052295422.1, WP_012871934.1, WP_012872603.1, WP_012872692.1, WP_012873506.1, WP_012873721.1, WP_012870676.1

Subsystem: Alanine and Aspartate Metabolism